One subsystem of AGORA2 Clostridium lavalense NLAE zl G277, a genome-scale metabolic model of Clostridium lavalense NLAE zl G277, version 2.01: 18 reactions and 32 genes.

reaction | equation | compartment | EC | gene rule | PMID
aspartate kinase, irreversible | L-aspartate + ATP → 4-Phospho-L-aspartate + ADP | cytosol | - | BMY83_RS06345 or BMY83_RS03720 | -
aspartate-semialdehyde dehydrogenase | L-Aspartate 4-semialdehyde + NADP+ + phosphate ⇌ 4-Phospho-L-aspartate + H+ + NADPH | cytosol | 1.2.1.11 | BMY83_RS02270 | -
Choline sulfate sulfohydrolase | Choline sulfate + H2O → Choline + H+ + sulfate | cytosol | 3.1.6.6 | BMY83_RS00535 | -
Glycine Hydroxymethyltransferase, Reversible | L-serine + 5,6,7,8-Tetrahydrofolate ⇌ Glycine + H2O + 5,10-Methylenetetrahydrofolate | cytosol | 2.1.2.1 | BMY83_RS05895 | -
glycine-cleavage complex | Glycine + H+ + Lipoylprotein → S-Aminomethyldihydrolipoylprotein + CO2 | cytosol | 1.4.4.2 | BMY83_RS09255 or BMY83_RS09260 | -
glycine cleavage complex | S-Aminomethyldihydrolipoylprotein + 5,6,7,8-Tetrahydrofolate → Dihydrolipolprotein + 5,10-Methylenetetrahydrofolate + Ammonium | cytosol | 2.1.2.10 | BMY83_RS09265 and BMY83_RS09270 | -
glycine-cleavage complex | Dihydrolipolprotein + NAD+ → H+ + Lipoylprotein + NADH | cytosol | 1.8.1.4 | (BMY83_RS28040 or BMY83_RS09245 or BMY83_RS26605) or (unknown gene and BMY83_RS09265) or (BMY83_RS09265 and BMY83_RS09260 and BMY83_RS09255) | -
glycine C-acetyltransferase | Acetyl-CoA + Glycine ⇌ L-2-amino-3-oxobutanoic acid + CoA | cytosol | 2.3.1.29 | BMY83_RS15580 | -
Threonine Aldolase | L-threonine ⇌ Acetaldehyde + Glycine | cytosol | 4.1.2.5 | BMY83_RS11595 or BMY83_RS11545 | -
glycerate dehydrogenase | H+ + 3-hydroxypyruvate + NADH ⇌ D-glycerate + NAD+ | cytosol | 1.1.1.29 | BMY83_RS15010 | -
Glycerate dehydrogenase (NADP) | H+ + 3-hydroxypyruvate + NADPH ⇌ D-glycerate + NADP+ | cytosol | 1.1.1.79, 1.1.1.81 | BMY83_RS15010 | -
homoserine dehydrogenase (NADH) | L-homoserine + NAD+ ⇌ L-Aspartate 4-semialdehyde + H+ + NADH | cytosol | 1.1.1.3 | BMY83_RS17030 | -
homoserine dehydrogenase (NADPH) | L-homoserine + NADP+ ⇌ L-Aspartate 4-semialdehyde + H+ + NADPH | cytosol | 1.1.1.3 | BMY83_RS17030 | -
3-Phospho-D-glycerateNAD+ 2-oxidoreductase | 3-Phospho-D-glycerate + NAD+ ⇌ 3-phosphonatooxypyruvate(3-) + H+ + NADH | cytosol | 1.1.1.95 | BMY83_RS08595 or BMY83_RS17990 or BMY83_RS27190 or BMY83_RS08580 or BMY83_RS02415 or BMY83_RS23085 or BMY83_RS11930 or BMY83_RS09840 or BMY83_RS14020 or BMY83_RS04165 | -
Phosphoserine Transaminase | 3-phosphonatooxypyruvate(3-) + L-glutamate → 2-Oxoglutarate + O-Phospho-L-serine | cytosol | 2.6.1.52 | BMY83_RS17985 | -
Threonine Synthase | H2O + O-phosphonato-L-homoserine(2-) → phosphate + L-threonine | cytosol | 4.2.3.1 | BMY83_RS12295 | -
L-threonine dehydrogenase | NAD+ + L-threonine → L-2-amino-3-oxobutanoic acid + H+ + NADH | cytosol | 1.1.1.103 | BMY83_RS15575 | -
L-Threonine Deaminase | L-threonine → 2-Oxobutanoate + Ammonium | cytosol | 4.3.1.19 | BMY83_RS20650 or BMY83_RS01915 | -

Genes: BMY83_RS02270, BMY83_RS06345, BMY83_RS03720, BMY83_RS00535, BMY83_RS09255, BMY83_RS09260, BMY83_RS09265, BMY83_RS09270, BMY83_RS28040, BMY83_RS09245, BMY83_RS26605, BMY83_RS05895, BMY83_RS15580, BMY83_RS15010, BMY83_RS17030, BMY83_RS08595, BMY83_RS17990, BMY83_RS27190, BMY83_RS08580, BMY83_RS02415, BMY83_RS23085, BMY83_RS11930, BMY83_RS09840, BMY83_RS14020, BMY83_RS04165, BMY83_RS17985, BMY83_RS11595, BMY83_RS11545, BMY83_RS15575, BMY83_RS20650, BMY83_RS01915, BMY83_RS12295

Subsystem: Glycine, serine, alanine, and threonine metabolism